# glycolysis > cytosolic branch > glyceraldehyde 3-phosphate dehydrogenase (GAP-DH);PS > calvin cycle

Organism: Chlamydomonas reinhardtii
Source: MapMan bin assignment (MapMan 3, JGI v5.5)

glycolysis > cytosolic branch > glyceraldehyde 3-phosphate dehydrogenase (GAP-DH);PS > calvin cycle > GAP (1):
- CHLRE_01g010900v5 (uncharacterized protein)

Parent bin: glycolysis > cytosolic branch > glyceraldehyde 3-phosphate dehydrogenase (GAP-DH);PS
Child terms with annotated genes: glycolysis > cytosolic branch > glyceraldehyde 3-phosphate dehydrogenase (GAP-DH);PS > calvin cycle > GAP (1)
